GMP biosynthesis in Microbacterium aerolatum

Class: Purine metabolism. Proteins placed by automatic annotation (unreviewed entries).

Sub-pathway: GMP from XMP (L-Gln route)
Step 1 of 1: GMP synthase (glutamine-hydrolyzing) (EC 6.3.5.2). Genes: guaA (MAE01_21450, A0A511AFP9)
  XMP + L-glutamine + ATP + H2O = GMP + L-glutamate + AMP + diphosphate + 2 H(+) [RHEA:11680]
